One subsystem of Saccharomyces_eubayanus (Yeast-Species-GEMs, models), a genome-scale metabolic model of Saccharomyces eubayanus: 16 reactions and 1 gene.

- ATP + 1-phosphatidyl-1D-myo-inositol 4-phosphate (1-16:0, 2-16:1) => ADP + H+ + 1-phosphatidyl-1D-myo-inositol 4,5-bisphosphate (1-16:0, 2-16:1) in the nucleus. PI 4-P 5-kinase (1-16:0, 2-16:1), nucleus (EC 2.7.1.68), encoded by A0A0L8RPF0_SACEU.
- ATP + 1-phosphatidyl-1D-myo-inositol 4-phosphate (1-16:1, 2-16:1) => ADP + H+ + 1-phosphatidyl-1D-myo-inositol 4,5-bisphosphate (1-16:1, 2-16:1) in the nucleus. PI 4-P 5-kinase (1-16:1, 2-16:1), nucleus (EC 2.7.1.68), encoded by A0A0L8RPF0_SACEU.
- ATP + 1-phosphatidyl-1D-myo-inositol 4-phosphate (1-18:0, 2-16:1) => ADP + H+ + 1-phosphatidyl-1D-myo-inositol 4,5-bisphosphate (1-18:0, 2-16:1) in the nucleus. PI 4-P 5-kinase (1-18:0, 2-16:1), nucleus (EC 2.7.1.68), encoded by A0A0L8RPF0_SACEU.
- ATP + 1-phosphatidyl-1D-myo-inositol 4-phosphate (1-18:1, 2-16:1) => ADP + H+ + 1-phosphatidyl-1D-myo-inositol 4,5-bisphosphate (1-18:1, 2-16:1) in the nucleus. PI 4-P 5-kinase (1-18:1, 2-16:1), nucleus (EC 2.7.1.68), encoded by A0A0L8RPF0_SACEU.
- ATP + 1-phosphatidyl-1D-myo-inositol 4-phosphate (1-16:0, 2-18:1) => ADP + H+ + 1-phosphatidyl-1D-myo-inositol 4,5-bisphosphate (1-16:0, 2-18:1) in the nucleus. PI 4-P 5-kinase (1-16:0, 2-18:1), nucleus (EC 2.7.1.68), encoded by A0A0L8RPF0_SACEU.
- ATP + 1-phosphatidyl-1D-myo-inositol 4-phosphate (1-16:1, 2-18:1) => ADP + H+ + 1-phosphatidyl-1D-myo-inositol 4,5-bisphosphate (1-16:1, 2-18:1) in the nucleus. PI 4-P 5-kinase (1-16:1, 2-18:1), nucleus (EC 2.7.1.68), encoded by A0A0L8RPF0_SACEU.
- ATP + 1-phosphatidyl-1D-myo-inositol 4-phosphate (1-18:0, 2-18:1) => ADP + H+ + 1-phosphatidyl-1D-myo-inositol 4,5-bisphosphate (1-18:0, 2-18:1) in the nucleus. PI 4-P 5-kinase (1-18:0, 2-18:1), nucleus (EC 2.7.1.68), encoded by A0A0L8RPF0_SACEU.
- ATP + 1-phosphatidyl-1D-myo-inositol 4-phosphate (1-18:1, 2-18:1) => ADP + H+ + 1-phosphatidyl-1D-myo-inositol 4,5-bisphosphate (1-18:1, 2-18:1) in the nucleus. PI 4-P 5-kinase (1-18:1, 2-18:1), nucleus (EC 2.7.1.68), encoded by A0A0L8RPF0_SACEU.
- ATP + 1-phosphatidyl-1D-myo-inositol 4-phosphate (1-16:0, 2-16:1) => H+ + ADP + 1-phosphatidyl-1D-myo-inositol 4,5-bisphosphate (1-16:0, 2-16:1) in the cell envelope. PI 4-P 5-kinase (1-16:0, 2-16:1), cell envelope (EC 2.7.1.68), encoded by A0A0L8RPF0_SACEU.
- ATP + 1-phosphatidyl-1D-myo-inositol 4-phosphate (1-16:1, 2-16:1) => H+ + ADP + 1-phosphatidyl-1D-myo-inositol 4,5-bisphosphate (1-16:1, 2-16:1) in the cell envelope. PI 4-P 5-kinase (1-16:1, 2-16:1), cell envelope (EC 2.7.1.68), encoded by A0A0L8RPF0_SACEU.
- ATP + 1-phosphatidyl-1D-myo-inositol 4-phosphate (1-18:0, 2-16:1) => H+ + ADP + 1-phosphatidyl-1D-myo-inositol 4,5-bisphosphate (1-18:0, 2-16:1) in the cell envelope. PI 4-P 5-kinase (1-18:0, 2-16:1), cell envelope (EC 2.7.1.68), encoded by A0A0L8RPF0_SACEU.
- ATP + 1-phosphatidyl-1D-myo-inositol 4-phosphate (1-18:1, 2-16:1) => H+ + ADP + 1-phosphatidyl-1D-myo-inositol 4,5-bisphosphate (1-18:1, 2-16:1) in the cell envelope. PI 4-P 5-kinase (1-18:1, 2-16:1), cell envelope (EC 2.7.1.68), encoded by A0A0L8RPF0_SACEU.
- ATP + 1-phosphatidyl-1D-myo-inositol 4-phosphate (1-16:0, 2-18:1) => H+ + ADP + 1-phosphatidyl-1D-myo-inositol 4,5-bisphosphate (1-16:0, 2-18:1) in the cell envelope. PI 4-P 5-kinase (1-16:0, 2-18:1), cell envelope (EC 2.7.1.68), encoded by A0A0L8RPF0_SACEU.
- ATP + 1-phosphatidyl-1D-myo-inositol 4-phosphate (1-16:1, 2-18:1) => H+ + ADP + 1-phosphatidyl-1D-myo-inositol 4,5-bisphosphate (1-16:1, 2-18:1) in the cell envelope. PI 4-P 5-kinase (1-16:1, 2-18:1), cell envelope (EC 2.7.1.68), encoded by A0A0L8RPF0_SACEU.
- ATP + 1-phosphatidyl-1D-myo-inositol 4-phosphate (1-18:0, 2-18:1) => H+ + ADP + 1-phosphatidyl-1D-myo-inositol 4,5-bisphosphate (1-18:0, 2-18:1) in the cell envelope. PI 4-P 5-kinase (1-18:0, 2-18:1), cell envelope (EC 2.7.1.68), encoded by A0A0L8RPF0_SACEU.
- ATP + 1-phosphatidyl-1D-myo-inositol 4-phosphate (1-18:1, 2-18:1) => H+ + ADP + 1-phosphatidyl-1D-myo-inositol 4,5-bisphosphate (1-18:1, 2-18:1) in the cell envelope. PI 4-P 5-kinase (1-18:1, 2-18:1), cell envelope (EC 2.7.1.68), encoded by A0A0L8RPF0_SACEU.

Subsystem: Mitophagy - yeast